Pathway: Exopolysaccharide biosynthesis - Candidatus Erwinia haradaeae
KEGG pathway ehd00543
Organism: Candidatus Erwinia haradaeae (Prokaryotes > Bacteria > Enterobacteria > Erwinia)
Derived from the reference map by orthology, which does not show that the pathway is active here.
Class: Metabolism > Glycan biosynthesis and metabolism

Genes
  cysE (ERCIPSTX3056_045): Serine acetyltransferase [K00640; EC 2.3.1.30]
